Organism: Algoriphagus boritolerans DSM 17298 = JCM 18970. Proteins placed by automatic annotation (unreviewed entries).

Sub-pathway: (S)-malate from fumarate
Step 1 of 1: fumarate hydratase (EC 4.2.1.2). Genes: fumC (SAMN03080598_03242, A0A1H5YXA8)
  (S)-malate = fumarate + H2O [RHEA:12460]

Sub-pathway: isocitrate from oxaloacetate
Step 1 of 2: citrate synthase (unknown stereospecificity) (EC 2.3.3.16); citrate (Si)-synthase (EC 2.3.3.1). Genes: SAMN03080598_00065 (A0A1H5RSU4)
  oxaloacetate + acetyl-CoA + H2O = citrate + CoA + H(+) [RHEA:16845]
Step 2 of 2: aconitate hydratase (EC 4.2.1.3). Genes: SAMN03080598_02313 (A0A1H5WYP5)
  citrate = D-threo-isocitrate [RHEA:10336]

Sub-pathway: succinate from succinyl-CoA (ligase route)
Step 1 of 1: succinate--CoA ligase (ADP-forming) (EC 6.2.1.5); succinate--CoA ligase (GDP-forming) (EC 6.2.1.4). Genes: sucC (SAMN03080598_00748, A0A1H5TGP0), sucD (SAMN03080598_03614, A0A1H5ZN57)
  succinate + ATP + CoA = succinyl-CoA + ADP + phosphate [RHEA:17661]
  GTP + succinate + CoA = succinyl-CoA + GDP + phosphate [RHEA:22120]

Pathway: tricarboxylic acid cycle (carbohydrate metabolism) in Algoriphagus boritolerans DSM 17298 = JCM 18970.
